Organism: Aquilegia oxysepala
Source: MapMan bin assignment (PLAZA 5.0)

Genes assigned to this bin (9):
Aqoxy1G00655, Aqoxy2G03297, Aqoxy3G00335, Aqoxy3G02452, Aqoxy3G02456, Aqoxy3G03947, Aqoxy5G00516, Aqoxy7G00040, Aqoxy7G00184

MapMan bin: Solute transport > channels > anion channel (QUAC/ALMT)
Identifier: 24.3.11
Parent bin: Solute transport > channels
